A KEGG organism pathway
Organism: Coffea arabica (coffee) (Eukaryotes > Plants > Eudicots > Madder family)
The steps and any description are KEGG's general ones. This genome's genes are matched to them by orthology.
Only part of this genome's gene assignments is listed here.

## Genes
* 113742205: serine/threonine protein phosphatase 2A 55 kDa regulatory subunit B beta isoform-like [K04354]
* 113698293: serine/threonine-protein phosphatase PP2A-2 catalytic subunit isoform X1 [K04382; EC 3.1.3.16]
* 140021697: serine/threonine-protein phosphatase PP2A-2 catalytic subunit [K04382; EC 3.1.3.16]
* 113730592: serine/threonine protein phosphatase 2A regulatory subunit B''beta-like [K11583]
* 113692585: serine/threonine protein phosphatase 2A 57 kDa regulatory subunit B' kappa isoform [K11584]
* 113695769: serine/threonine protein phosphatase 2A 57 kDa regulatory subunit B' kappa isoform-like [K11584]
* 140016803: serine/threonine protein phosphatase 2A 57 kDa regulatory subunit B' theta isoform-like [K11584]

This pathway is Cornified envelope formation - Coffea arabica (coffee).
KEGG pathway carb04382
Class: Organismal Systems > Development and regeneration
